Selenocysteinyl-tRNA(Sec) biosynthesis in Aquisalimonas asiatica

Class: Aminoacyl-tRNA biosynthesis. Proteins placed by automatic annotation (unreviewed entries).

Sub-pathway: L-seryl-tRNA(Sec) from L-serine and tRNA(Sec)
Step 1 of 1: serine--tRNA ligase (EC 6.1.1.11). Genes: serS (SAMN04488052_101466, A0A1H8QC87)
  tRNA(Sec) + L-serine + ATP = L-seryl-tRNA(Sec) + AMP + diphosphate + H(+) [RHEA:42580]
  tRNA(Ser) + L-serine + ATP = L-seryl-tRNA(Ser) + AMP + diphosphate + H(+) [RHEA:12292]
